A KEGG organism pathway
Organism: Pongo abelii (Sumatran orangutan) (Eukaryotes > Animals > Mammals > Primates)
Projected from a reference pathway through KEGG orthologs, so not all of it need apply to this organism.

Interactions and regulation (reference wiring, genes placed by orthology)
- Key: -> activation, -| inhibition, => induced expression, =| repressed expression, --- binding, -+- dissociation, ..> indirect effect, -/- lost interaction, ... state change.
- L-Glutamate -> GRIA1/GRIA2; GRIN1 group (GRIN1, GRIN2A, GRIN2B, GRIN2C, GRIN2D); GRM1/GRM5
- GRIA1/GRIA2 ..> GRIN1 group
- GRIN1 group is linked to CALM1 group (CALM1, CALM3, CALM2, CALML5, CALML3, CALML6, CALML4, 100455662 [CALM], 103892390 [CALM]) via Calcium cation
- CALM1 group is linked to CACNA1C and ITPR1/ITPR2/ITPR3 via Calcium cation
- CALM1 group -> PPP3CA group (PPP3CA, PPP3CB, PPP3CC, PPP3R2, PPP3R1); ADCY1/ADCY8; CAMK2A group (CAMK2A, CAMK2B, CAMK2D, CAMK2G); HRAS/KRAS/NRAS; CAMK4
- ADCY1/ADCY8 is linked to PRKACB/PRKACG/PRKACA and RAPGEF3 via 3',5'-Cyclic AMP
- RAPGEF3 -> RAP1A/RAP1B
- RAP1A/RAP1B -> BRAF/RAF1/ARAF
- BRAF/RAF1/ARAF -> MAP2K1/MAP2K2
- MAP2K1/MAP2K2 -> MAPK1/MAPK3
- MAPK1/MAPK3 -> RPS6KA6 group (RPS6KA6, RPS6KA2, RPS6KA3, RPS6KA1)
- RPS6KA6 group -> ATF4/100431578 [ATF4] (phosphorylation)
- PRKACB/PRKACG/PRKACA -> RAP1A/RAP1B; MAPK1/MAPK3
- PRKACB/PRKACG/PRKACA -> GRIA1/GRIA2; PPP1R1A (phosphorylation)
- PPP1R1A -| PPP1CB/PPP1CC/PPP1CA
- PPP1CB/PPP1CC/PPP1CA -| CAMK2A group
- CAMK2A group -> GRM1/GRM5
- CAMK2A group -> GRIA1/GRIA2 (phosphorylation)
- CAMK2A group ..> MAPK1/MAPK3
- GRM1/GRM5 -> GNAQ/129052407 [GNAQ]
- GNAQ/129052407 [GNAQ] -> PLCB1 group (PLCB1, PLCB2, PLCB3, PLCB4)
- PLCB1 group is linked to PRKCA/PRKCB/PRKCG via Diacylglycerol
- PLCB1 group is linked to ITPR1/ITPR2/ITPR3 via D-myo-Inositol 1,4,5-trisphosphate
- PRKCA/PRKCB/PRKCG ..> GRIN1 group
- PPP3CA group -| PPP1R1A
- HRAS/KRAS/NRAS -> BRAF/RAF1/ARAF
- CAMK4 -> CREBBP/EP300 (phosphorylation)
- CREBBP/EP300 --- ATF4/100431578 [ATF4]

Genes
- MAPK1 (100169740): mitogen-activated protein kinase 1 [K04371; EC 2.7.11.24]
- RAP1B (100171907): ras-related protein Rap-1b [K07836]
- CAMK2A (100172212): calcium/calmodulin-dependent protein kinase type II subunit alpha [K04515; EC 2.7.11.17]
- CALM1 (100172680): calmodulin-1 [K02183]
- CALM3 (100172890): calmodulin [K02183]
- CALM2 (100173214): calmodulin-2 [K02183]
- PPP1CB (100173410): serine/threonine-protein phosphatase PP1-beta catalytic subunit [K06269; EC 3.1.3.16]
- RAF1 (100173732): RAF proto-oncogene serine/threonine-protein kinase [K04366; EC 2.7.11.1]
- RAPGEF3 (100174087): rap guanine nucleotide exchange factor 3 [K08014]
- NRAS (100174317): GTPase NRas [K07828]
- PPP3CA (100174530): protein phosphatase 3 catalytic subunit alpha [K04348; EC 3.1.3.16]
- PRKACB (100174748): cAMP-dependent protein kinase catalytic subunit beta isoform 2 [K04345; EC 2.7.11.11]
- 100431578: cyclic AMP-dependent transcription factor ATF-4 [K04374]
- MAPK3 (100431824): mitogen-activated protein kinase 3 [K04371; EC 2.7.11.24]
- ARAF (100431871): serine/threonine-protein kinase A-Raf isoform X2 [K08845; EC 2.7.11.1]
- PRKACG (100431906): cAMP-dependent protein kinase catalytic subunit gamma [K04345; EC 2.7.11.11]
- CAMK2B (100433531): calcium/calmodulin-dependent protein kinase type II subunit beta isoform X8 [K04515; EC 2.7.11.17]
- RAP1A (100433839): ras-related protein Rap-1A isoform X2 [K04353]
- ITPR3 (100434127): inositol 1,4,5-trisphosphate receptor type 3 isoform X1 [K04960]
- ITPR2 (100434318): inositol 1,4,5-trisphosphate receptor type 2 isoform X1 [K04959]
- PRKCA (100434355): protein kinase C alpha type isoform X2 [K02677; EC 2.7.11.13]
- PLCB1 (100434502): 1-phosphatidylinositol 4,5-bisphosphate phosphodiesterase beta-1 isoform X1 [K05858; EC 3.1.4.11]
- GRIN1 (100435177): glutamate receptor ionotropic, NMDA 1 isoform X6 [K05208]
- CALML5 (100436432): calmodulin-like protein 5 [K02183]
- PPP3CB (100436675): serine/threonine-protein phosphatase 2B catalytic subunit beta isoform isoform X9 [K04348; EC 3.1.3.16]
- GRIN2C (100436723): glutamate receptor ionotropic, NMDA 2C [K05211]
- CAMK2D (100436747): calcium/calmodulin-dependent protein kinase type II subunit delta isoform X8 [K04515; EC 2.7.11.17]
- CALML3 (100436811): calmodulin-like protein 3 [K02183]
- PRKACA (100437102): cAMP-dependent protein kinase catalytic subunit alpha isoform X1 [K04345; EC 2.7.11.11]
- GRIN2A (100438553): glutamate receptor ionotropic, NMDA 2A isoform X1 [K05209]
- RPS6KA6 (100438726): ribosomal protein S6 kinase alpha-6 isoform X2 [K04373; EC 2.7.11.1]
- GRIN2D (100438953): glutamate receptor ionotropic, NMDA 2D [K05212]
- GRIA2 (100438964): glutamate receptor 2 isoform X3 [K05198]
- PRKCB (100439900): protein kinase C beta type isoform X2 [K19662; EC 2.7.11.13]
- CACNA1C (100442085): voltage-dependent L-type calcium channel subunit alpha-1C isoform X5 [K04850]
- BRAF (100442288): serine/threonine-protein kinase B-raf isoform X6 [K04365; EC 2.7.11.1]
- CALML6 (100444426): calmodulin-like protein 6 isoform X1 [K02183]
- CREBBP (100445634): CREB-binding protein isoform X2 [K04498; EC 2.3.1.48]
- ITPR1 (100445922): inositol 1,4,5-trisphosphate receptor type 1 isoform X1 [K04958]
- MAP2K1 (100446021): dual specificity mitogen-activated protein kinase kinase 1 [K04368; EC 2.7.12.2]
- GRIA1 (100448293): glutamate receptor 1 isoform X1 [K05197]
- ADCY1 (100449504): adenylate cyclase type 1 [K08041; EC 4.6.1.1]
- RPS6KA2 (100450481): ribosomal protein S6 kinase alpha-2 isoform X3 [K04373; EC 2.7.11.1]
- MAP2K2 (100450988): dual specificity mitogen-activated protein kinase kinase 2 isoform X1 [K04369; EC 2.7.12.2]
- RPS6KA3 (100451332): ribosomal protein S6 kinase alpha-3 isoform X1 [K04373; EC 2.7.11.1]
- GRM1 (100451342): metabotropic glutamate receptor 1 isoform X2 [K04603]
- PRKCG (100451563): protein kinase C gamma type isoform X1 [K19663; EC 2.7.11.13]
- CALML4 (100451658): calmodulin-like protein 4 isoform X1 [K02183]
- GRM5 (100452002): metabotropic glutamate receptor 5 isoform X3 [K04604]
- EP300 (100455260): histone acetyltransferase p300 isoform X4 [K04498; EC 2.3.1.48]
- PPP3CC (100455542): serine/threonine-protein phosphatase 2B catalytic subunit gamma isoform isoform X1 [K04348; EC 3.1.3.16]
- 100455662: calmodulin-alpha-like [K02183]
- PPP1R1A (100455688): protein phosphatase 1 regulatory subunit 1A [K08050]
- PPP1CC (100458223): serine/threonine-protein phosphatase PP1-gamma catalytic subunit [K06269; EC 3.1.3.16]
- GNAQ (100458686): guanine nucleotide-binding protein G(q) subunit alpha isoform X1 [K04634]
- GRIN2B (100458706): glutamate receptor ionotropic, NMDA 2B isoform X1 [K05210]
- PLCB2 (100458716): 1-phosphatidylinositol 4,5-bisphosphate phosphodiesterase beta-2 isoform X1 [K05858; EC 3.1.4.11]
- HRAS (100459427): GTPase HRas isoform X1 [K02833]
- RPS6KA1 (100459459): ribosomal protein S6 kinase alpha-1 isoform X2 [K04373; EC 2.7.11.1]
- PPP1CA (100459799): serine/threonine-protein phosphatase PP1-alpha catalytic subunit [K06269; EC 3.1.3.16]
- PLCB3 (100460060): 1-phosphatidylinositol 4,5-bisphosphate phosphodiesterase beta-3 [K05858; EC 3.1.4.11]
- PPP3R2 (100461146): calcineurin subunit B type 2 [K06268]
- ADCY8 (100461383): adenylate cyclase type 8 isoform X1 [K08048; EC 4.6.1.1]
- CAMK4 (100461605): calcium/calmodulin-dependent protein kinase type IV isoform X1 [K05869; EC 2.7.11.17]
- PLCB4 (100461961): 1-phosphatidylinositol 4,5-bisphosphate phosphodiesterase beta-4 isoform X5 [K05858; EC 3.1.4.11]
- CAMK2G (100462386): calcium/calmodulin-dependent protein kinase type II subunit gamma isoform X2 [K04515; EC 2.7.11.17]
- ATF4 (100462459): cyclic AMP-dependent transcription factor ATF-4 [K04374]
- KRAS (100462513): GTPase KRas isoform X1 [K07827]
- PPP3R1 (103889825): calcineurin subunit B type 1 [K06268]
- 103892390: calmodulin-like [K02183]
- 129052407: guanine nucleotide-binding protein G(q) subunit alpha [K04634]

Compounds on the reference map, across all species
L-Glutamate; Calcium cation; Diacylglycerol; Magnesium cation; 3',5'-Cyclic AMP; D-myo-Inositol 1,4,5-trisphosphate; Sodium cation

The pathway described above: Long-term potentiation - Pongo abelii (Sumatran orangutan)
KEGG pathway pon04720
Class: Organismal Systems > Nervous system

Hippocampal long-term potentiation (LTP), a long-lasting increase in synaptic efficacy, is the molecular basis for learning and memory. Tetanic stimulation of afferents in the CA1 region of the hippocampus induces glutamate release and activation of glutamate receptors in dendritic spines. A large increase in [Ca2+]i resulting from influx through NMDA receptors leads to constitutive activation of CaM kinase II (CaM KII) . Constitutively active CaM kinase II phosphorylates AMPA receptors, resulting in potentiation of the ionic conductance of AMPA receptors. Early-phase LTP (E-LTP) expression is due, in part, to this phosphorylation of the AMPA receptor. It is hypothesized that postsynaptic Ca2+ increases generated through NMDA receptors activate several signal transduction pathways including the Erk/MAP kinase and cAMP regulatory pathways. The convergence of these pathways at the level of the CREB/CRE transcriptional pathway may increase expression of a family of genes required for late-phase LTP (L-LTP).

Related pathways
- MAPK signaling pathway; Calcium signaling pathway; Glutamatergic synapse
